Pavir.8KG138700 targets (part 4 of 13)
Panicum virgatum, PlantRegMap

Genes with the motif in their promoter, continued:
Pavir.4NG331300, Pavir.9KG056400, Pavir.4KG007300, Pavir.1KG394700, Pavir.7NG384100, Pavir.6KG105200, Pavir.9KG226200, Pavir.3KG105800, Pavir.2NG077300, Pavir.5KG774800, Pavir.1NG561000, Pavir.9NG141600, Pavir.9KG403900, Pavir.1NG175700, Pavir.3NG185600, Pavir.4NG181100, Pavir.6KG164200, Pavir.3KG484600, Pavir.8NG307100, Pavir.6KG146400, Pavir.4NG184700, Pavir.1KG529000, Pavir.6NG138400, Pavir.4NG152800, Pavir.3KG475700,
Pavir.9KG400800, Pavir.7NG219200, Pavir.1KG548500, Pavir.5NG042900, Pavir.9NG418500, Pavir.4NG251800, Pavir.J261300, Pavir.7NG141000, Pavir.7KG004900, Pavir.7NG251000, Pavir.3KG358500, Pavir.J382400, Pavir.3NG275200, Pavir.9NG597300, Pavir.5KG326000, Pavir.5KG773300, Pavir.9NG043000, Pavir.J705900, Pavir.9NG378100, Pavir.9NG088400, Pavir.2KG093100, Pavir.2NG604700, Pavir.1KG151100, Pavir.5NG245100, Pavir.4KG045200,
Pavir.J295800, Pavir.5KG776500, Pavir.6KG310000, Pavir.5KG294900, Pavir.6NG269400, Pavir.4KG005500, Pavir.7NG151900, Pavir.8NG355800, Pavir.9KG124600, Pavir.8KG139100, Pavir.9KG575300, Pavir.5KG664200, Pavir.5NG206800, Pavir.3KG170300, Pavir.9NG115000, Pavir.J669200, Pavir.5KG090500, Pavir.4NG107800, Pavir.2KG024200, Pavir.2KG145400, Pavir.3NG239900, Pavir.8NG019700, Pavir.1KG292700, Pavir.3KG231600, Pavir.2NG274400,
Pavir.9KG429200, Pavir.9NG277700, Pavir.5NG059400, Pavir.2KG152700, Pavir.3NG056000, Pavir.1NG525300, Pavir.3NG304100, Pavir.9KG161800, Pavir.4KG175700, Pavir.J458500, Pavir.4NG204700, Pavir.8KG169400, Pavir.9NG830200, Pavir.1NG222400, Pavir.2KG202800, Pavir.5KG128400, Pavir.4NG045800, Pavir.1NG252200, Pavir.1KG248400, Pavir.9KG279500, Pavir.6KG356400, Pavir.7NG172900, Pavir.5KG554000, Pavir.J215500, Pavir.9KG652700,
Pavir.8KG021500, Pavir.9KG404800, Pavir.8KG363400, Pavir.5NG141600, Pavir.1NG115200, Pavir.2NG084300, Pavir.5NG229000, Pavir.9KG283400, Pavir.J474900, Pavir.1NG252500, Pavir.9KG640700, Pavir.5KG329000, Pavir.9NG613500, Pavir.5KG616600, Pavir.6KG406900, Pavir.4KG360000, Pavir.3KG408500, Pavir.1KG361900, Pavir.4NG326100, Pavir.3KG531300, Pavir.7NG227300, Pavir.5NG035100, Pavir.4NG137300, Pavir.6NG231200, Pavir.2NG385000,
Pavir.1KG029500, Pavir.6NG342100, Pavir.7NG376800, Pavir.9KG185200, Pavir.1NG502500, Pavir.9NG550800, Pavir.5NG355400, Pavir.1KG214900, Pavir.J006900, Pavir.9KG099500, Pavir.6NG035400, Pavir.J766700, Pavir.3KG529900, Pavir.J730300, Pavir.9NG809500, Pavir.6KG127400, Pavir.2KG239100, Pavir.4NG187200, Pavir.2KG170000, Pavir.9NG525200, Pavir.7NG303400, Pavir.6KG217500, Pavir.5KG714500, Pavir.5NG279200, Pavir.4KG380700,
Pavir.3KG133700, Pavir.2KG505300, Pavir.2NG450800, Pavir.4NG292400, Pavir.5NG064900, Pavir.4KG380200, Pavir.6KG047600, Pavir.4KG078600, Pavir.1NG014000, Pavir.1KG135700, Pavir.9KG393400, Pavir.5NG156000, Pavir.9NG736900, Pavir.5NG332200, Pavir.6NG240000, Pavir.3NG173000, Pavir.4NG242100, Pavir.7NG399500, Pavir.8NG085600, Pavir.5KG155500, Pavir.2KG254600, Pavir.5NG231600, Pavir.6NG346100, Pavir.1NG230300, Pavir.9NG068200,
Pavir.1KG000800, Pavir.4KG177000, Pavir.5NG010700, Pavir.3KG252500, Pavir.2NG586700, Pavir.9NG040700, Pavir.6NG136500, Pavir.2NG260200, Pavir.5KG769200, Pavir.6KG413000, Pavir.J560600, Pavir.7KG357500, Pavir.2KG507600, Pavir.9KG369900, Pavir.7KG314500, Pavir.9NG202500, Pavir.8NG337900, Pavir.7NG025500, Pavir.2KG049900, Pavir.9NG105600, Pavir.2KG255700, Pavir.2KG159300, Pavir.9NG045000, Pavir.7KG402500, Pavir.5NG016900,
Pavir.2KG304900, Pavir.2KG226200, Pavir.5NG119600, Pavir.6NG228500, Pavir.3KG167500, Pavir.9NG583100, Pavir.3NG148800, Pavir.J285400, Pavir.3KG375200, Pavir.7NG174000, Pavir.2NG613700, Pavir.5NG574900, Pavir.2NG189700, Pavir.3KG136700, Pavir.8KG184800, Pavir.5KG370900, Pavir.4NG030500, Pavir.3NG236100, Pavir.4NG200400, Pavir.6KG175200, Pavir.8KG200100, Pavir.J521100, Pavir.6NG172700, Pavir.J780900, Pavir.9KG484800,
Pavir.4NG120200, Pavir.1KG259500, Pavir.5NG305400, Pavir.9NG590000, Pavir.5NG269300, Pavir.5KG467900, Pavir.2NG284000, Pavir.9KG043000, Pavir.9KG253900, Pavir.1KG317300, Pavir.2KG486400, Pavir.9NG012500, Pavir.6NG283600, Pavir.1KG513600, Pavir.5KG100700, Pavir.7KG428900, Pavir.5KG193500, Pavir.9KG172000, Pavir.7KG371900, Pavir.3KG445800, Pavir.J659100, Pavir.6NG121100, Pavir.6NG133600, Pavir.7KG244400, Pavir.3NG038100,
Pavir.6NG206700, Pavir.3NG106300, Pavir.6KG413200, Pavir.5NG610300, Pavir.1KG373100, Pavir.8NG295100, Pavir.1KG414900, Pavir.3NG078000, Pavir.1NG490300, Pavir.5KG598200, Pavir.4NG320500, Pavir.8NG262100, Pavir.7KG211500, Pavir.8KG081100, Pavir.8NG336000, Pavir.8NG209800, Pavir.9NG290900, Pavir.2NG424300, Pavir.2KG496700, Pavir.3NG130200, Pavir.9NG557900, Pavir.9NG350000, Pavir.7NG247000, Pavir.J642100, Pavir.9KG609400,
Pavir.5NG307200, Pavir.5KG454400, Pavir.4KG324000, Pavir.8NG026600, Pavir.1NG504300, Pavir.3KG089400, Pavir.9NG331600, Pavir.4KG118400, Pavir.6NG190100, Pavir.2KG420300, Pavir.2KG578600, Pavir.3KG393200, Pavir.J127800, Pavir.5NG605800, Pavir.J426000, Pavir.2KG582900, Pavir.8NG310900, Pavir.3NG096700, Pavir.7NG006000, Pavir.5KG509200, Pavir.4NG083300, Pavir.3KG111000, Pavir.8NG126100, Pavir.3KG156800, Pavir.7KG088600,
Pavir.7NG144200, Pavir.5KG000300, Pavir.J179900, Pavir.2NG615300, Pavir.J733200, Pavir.4NG088900, Pavir.6KG107700, Pavir.9NG448100, Pavir.7NG422700, Pavir.1NG283900, Pavir.J564300, Pavir.J631800, Pavir.5NG337300, Pavir.2NG414700, Pavir.9NG826900, Pavir.2NG012100, Pavir.1KG293300, Pavir.4NG176700, Pavir.9KG084600, Pavir.5NG252700, Pavir.3KG053700, Pavir.3NG296500, Pavir.9NG130800, Pavir.2KG120600, Pavir.9KG210700,
Pavir.8KG092000, Pavir.6NG073600, Pavir.8KG032500, Pavir.4NG078000, Pavir.J513700, Pavir.6KG287500, Pavir.7NG163100, Pavir.3KG283700, Pavir.1NG227800, Pavir.2NG491700, Pavir.5NG395900, Pavir.9NG716200, Pavir.J031700, Pavir.7NG299200, Pavir.7NG002900, Pavir.8KG390900, Pavir.9NG505000, Pavir.1KG418600, Pavir.3KG163900, Pavir.8NG352400, Pavir.3NG269600, Pavir.9NG634300, Pavir.4KG182700, Pavir.8KG004100, Pavir.9KG181000,
Pavir.8KG317800, Pavir.9NG604700, Pavir.4KG306500, Pavir.3KG204800, Pavir.J508700, Pavir.5NG339200, Pavir.6NG241500, Pavir.9NG030100, Pavir.5KG245300, Pavir.9NG387600, Pavir.2KG350300, Pavir.1NG477800, Pavir.2KG494500, Pavir.J066400, Pavir.6KG352600, Pavir.3KG049300, Pavir.2KG260200, Pavir.4NG076300, Pavir.3KG184300, Pavir.4NG295300, Pavir.6KG254700, Pavir.9NG168500, Pavir.9NG488900, Pavir.7NG045700, Pavir.3KG278700,
Pavir.4KG067300, Pavir.3NG124000, Pavir.6KG142500, Pavir.5KG076000, Pavir.7KG062400, Pavir.9KG130200, Pavir.5KG072200, Pavir.9NG695800, Pavir.7KG106100, Pavir.4NG202200, Pavir.9KG392500, Pavir.5KG592900, Pavir.8KG181200, Pavir.5NG106800, Pavir.9NG304300, Pavir.1KG097500, Pavir.9NG519700, Pavir.7KG034000, Pavir.J068700, Pavir.5KG336700, Pavir.1KG272000, Pavir.2KG402800, Pavir.2KG171900, Pavir.2KG512000, Pavir.4KG192600,
Pavir.J003600, Pavir.J098400, Pavir.3NG235800, Pavir.9KG009400, Pavir.J449000, Pavir.8KG136800, Pavir.9NG617700, Pavir.9KG414700, Pavir.6KG417300, Pavir.2KG584200, Pavir.5NG146100, Pavir.9KG093400, Pavir.5KG502800, Pavir.9KG122500, Pavir.3KG302000, Pavir.1NG292200, Pavir.J014200, Pavir.2KG205100, Pavir.6KG380700, Pavir.7NG364700, Pavir.4NG245500, Pavir.7NG233700, Pavir.5NG516700, Pavir.1KG290400, Pavir.5NG181300,
Pavir.3KG373600, Pavir.3NG011000, Pavir.J574600, Pavir.4NG065500, Pavir.8NG006200, Pavir.1NG484300, Pavir.5KG462800, Pavir.9KG410200, Pavir.6NG007000, Pavir.5NG283800, Pavir.6NG238300, Pavir.7NG206400, Pavir.9KG510900, Pavir.2KG434100, Pavir.2NG004400, Pavir.2KG506500, Pavir.2NG043900, Pavir.5NG284400, Pavir.5KG041000, Pavir.9NG801500, Pavir.6KG342400, Pavir.9KG484100, Pavir.4KG095100, Pavir.7NG184300, Pavir.9NG347000,
Pavir.6KG208600, Pavir.1NG462900, Pavir.7KG434100, Pavir.9KG043500, Pavir.8NG198600, Pavir.1NG349400, Pavir.J130000, Pavir.5KG746400, Pavir.6NG021200, Pavir.3KG213800, Pavir.3KG454900, Pavir.1KG091000, Pavir.J336900, Pavir.9NG713100, Pavir.2KG316400, Pavir.4KG370500, Pavir.3NG070100, Pavir.9NG422600, Pavir.J297500, Pavir.2KG503100, Pavir.1NG225500, Pavir.4NG181800, Pavir.6KG260000, Pavir.9NG129700, Pavir.2KG542500,
Pavir.5KG652100, Pavir.2NG508500, Pavir.5KG246400, Pavir.2NG011200, Pavir.4NG044200, Pavir.2KG561200, Pavir.1NG374300, Pavir.1KG013500, Pavir.1KG048200, Pavir.9NG138200, Pavir.4KG119000, Pavir.9NG570300, Pavir.4NG274800, Pavir.9KG178500, Pavir.5NG149000, Pavir.2KG012700, Pavir.2KG576700, Pavir.7KG408500, Pavir.3NG070800, Pavir.1KG526700, Pavir.9NG336700, Pavir.3KG106000, Pavir.2NG342100, Pavir.7KG360200, Pavir.9NG603800,
Pavir.3NG218100, Pavir.4KG312300, Pavir.5NG593700, Pavir.4NG141000, Pavir.1KG173000, Pavir.3KG294000, Pavir.6KG292000, Pavir.3KG448700, Pavir.2NG625900, Pavir.1KG348700, Pavir.4NG160200, Pavir.6KG173900, Pavir.1KG372000, Pavir.5KG280600, Pavir.1NG194500, Pavir.9NG787700, Pavir.5KG763600, Pavir.6NG274700, Pavir.J026800, Pavir.1NG399500, Pavir.6NG255300, Pavir.7NG282800, Pavir.5KG386100, Pavir.8NG026200, Pavir.5KG435300,
Pavir.5KG347300, Pavir.2KG293000, Pavir.3NG276200, Pavir.2NG091200, Pavir.2NG069500, Pavir.9KG076700, Pavir.4NG183000, Pavir.J267800, Pavir.2KG047100, Pavir.3KG157800, Pavir.9NG433600, Pavir.5NG418600, Pavir.J152900, Pavir.6NG326400, Pavir.1NG000800, Pavir.9NG840900, Pavir.3NG051000, Pavir.4KG227400, Pavir.2NG473200, Pavir.5KG711800, Pavir.5KG086600, Pavir.3KG209400, Pavir.5NG295900, Pavir.2KG298900, Pavir.9KG214800,
Pavir.3KG071200, Pavir.2NG005200, Pavir.3KG391300, Pavir.8NG092600, Pavir.J696000, Pavir.J760600, Pavir.5KG033400, Pavir.3KG385900, Pavir.5KG061000, Pavir.1KG040200, Pavir.9KG510600, Pavir.7NG210400, Pavir.5KG772200, Pavir.9KG061300, Pavir.9NG659000, Pavir.8KG399100, Pavir.7NG336900, Pavir.1KG016400, Pavir.5KG105000, Pavir.8NG249600, Pavir.3KG283500, Pavir.4KG043200, Pavir.J198500, Pavir.J421000, Pavir.1NG100800,
Pavir.4NG255300, Pavir.2NG482000, Pavir.5KG537700, Pavir.1NG509100, Pavir.J210200, Pavir.2NG366000, Pavir.2NG313600, Pavir.5KG260600, Pavir.5KG188000, Pavir.7KG039800, Pavir.J330300, Pavir.9NG766600, Pavir.6NG322200, Pavir.2NG383100, Pavir.J597000, Pavir.8NG250400, Pavir.1KG503900, Pavir.3NG273700, Pavir.5NG366500, Pavir.8KG217300, Pavir.6NG204200, Pavir.J548700, Pavir.6KG298900, Pavir.2KG548500, Pavir.J125500,
Pavir.1KG200700, Pavir.3KG495800, Pavir.6KG098700, Pavir.9KG041200, Pavir.9NG189800, Pavir.4KG061500, Pavir.4NG075200, Pavir.4KG050100, Pavir.3KG209800, Pavir.9NG162800, Pavir.5NG431900, Pavir.3KG440100, Pavir.2NG431800, Pavir.1KG208200, Pavir.2KG502100, Pavir.J092200, Pavir.6KG281800, Pavir.1NG379600, Pavir.6KG040000, Pavir.2KG491300, Pavir.5NG560200, Pavir.3NG294600, Pavir.6KG094000, Pavir.6NG034400, Pavir.6KG255800,
Pavir.J234400, Pavir.9KG267100, Pavir.4KG392400, Pavir.1NG426400, Pavir.2KG175300, Pavir.9KG548600, Pavir.9KG061200, Pavir.4KG267700, Pavir.5KG211800, Pavir.1KG115300, Pavir.3KG294700, Pavir.1NG329500, Pavir.8KG275000, Pavir.J384200, Pavir.2KG100100, Pavir.1KG202900, Pavir.9NG005800, Pavir.1KG220800, Pavir.5KG335900, Pavir.4KG077000, Pavir.9NG630300, Pavir.9NG015400, Pavir.6KG157600, Pavir.3NG085300, Pavir.2NG045300,
Pavir.9NG452700, Pavir.8NG037000, Pavir.9KG424400, Pavir.6KG130500, Pavir.9NG491700, Pavir.3KG392900, Pavir.1KG322400, Pavir.9NG445600, Pavir.1KG365500, Pavir.5KG296800, Pavir.9NG669700, Pavir.5NG575600, Pavir.2NG342700, Pavir.J616600, Pavir.2KG237300, Pavir.3NG181300, Pavir.1KG335700, Pavir.5NG456300, Pavir.7NG358800, Pavir.1KG244200, Pavir.5KG369900, Pavir.J697500, Pavir.6NG078900, Pavir.5KG206300, Pavir.7KG200900,
Pavir.2KG466400, Pavir.5NG144900, Pavir.5NG611800, Pavir.6NG281000, Pavir.3KG546200, Pavir.2KG305300, Pavir.2NG542800, Pavir.1NG475200, Pavir.3KG290800, Pavir.3KG225100, Pavir.6NG186900, Pavir.1NG234300, Pavir.J657200, Pavir.6KG023200, Pavir.1NG501500, Pavir.J757900, Pavir.7KG159800, Pavir.2KG524100, Pavir.1KG329600, Pavir.J539000, Pavir.J459400, Pavir.7NG232800, Pavir.1NG324300, Pavir.4KG156800, Pavir.8NG333400,
Pavir.2NG099500, Pavir.J533000, Pavir.6NG352900, Pavir.2NG487500, Pavir.2NG390200, Pavir.J456500, Pavir.9NG352400, Pavir.5KG543100, Pavir.7KG391900, Pavir.8NG275300, Pavir.9KG507900, Pavir.3KG111600, Pavir.5NG305800, Pavir.5KG515100, Pavir.7NG283300, Pavir.4NG263500, Pavir.9NG442500, Pavir.5KG600300, Pavir.5KG215900, Pavir.3NG066400, Pavir.4KG259200, Pavir.1NG077800, Pavir.7NG361300, Pavir.8NG342400, Pavir.6NG344000,
Pavir.7KG422500, Pavir.4NG140700, Pavir.4NG197800, Pavir.J522500, Pavir.5KG459700, Pavir.9NG654500, Pavir.J151600, Pavir.2KG169800, Pavir.9KG324000, Pavir.2NG396400, Pavir.4NG250200, Pavir.5NG364900, Pavir.9NG513200, Pavir.J720000, Pavir.2KG511500, Pavir.1NG550300, Pavir.1NG230800, Pavir.6KG323300, Pavir.2NG073100, Pavir.J275600, Pavir.6KG012100, Pavir.9KG148900, Pavir.1KG441000, Pavir.J640800, Pavir.5NG435700,
Pavir.4NG190600, Pavir.5NG108800, Pavir.9KG072800, Pavir.5KG164800, Pavir.7KG008900, Pavir.7NG192800, Pavir.2KG116400, Pavir.3KG016400, Pavir.2KG365900, Pavir.9NG119800, Pavir.4NG241800, Pavir.9KG271700, Pavir.3KG041100, Pavir.9KG134100, Pavir.6NG175200, Pavir.J735700, Pavir.3NG087500, Pavir.5KG400700, Pavir.2KG388900, Pavir.1NG548100, Pavir.2KG191600, Pavir.8NG164900, Pavir.6KG015600, Pavir.3NG142000, Pavir.9KG572300,
Pavir.5NG488500, Pavir.9KG151300, Pavir.2KG574700, Pavir.5KG007700, Pavir.9NG653900, Pavir.2KG229000, Pavir.5NG492800, Pavir.1NG051900, Pavir.7KG235200, Pavir.9NG593700, Pavir.9KG632400, Pavir.5KG361900, Pavir.5NG001100, Pavir.5KG564500, Pavir.3KG493500, Pavir.6NG001500, Pavir.3KG403300, Pavir.8KG130500, Pavir.3NG222200, Pavir.9NG041300, Pavir.J038300, Pavir.9NG203700, Pavir.7NG066200, Pavir.6KG074500, Pavir.9NG224800,
Pavir.7KG307300, Pavir.3KG108000, Pavir.4NG110400, Pavir.8NG250200, Pavir.5KG275500, Pavir.9NG783300, Pavir.1NG126900, Pavir.2KG539800, Pavir.9KG516300, Pavir.8KG121900, Pavir.J740000, Pavir.1NG089500, Pavir.7KG121400, Pavir.6KG132500, Pavir.2KG266600, Pavir.8KG332600, Pavir.3KG356100, Pavir.9KG099900, Pavir.1KG033700, Pavir.3NG063500, Pavir.2KG363100, Pavir.3NG098400, Pavir.1KG186800, Pavir.9NG540700, Pavir.9KG070900,
Pavir.J305000, Pavir.1NG285600, Pavir.J027500, Pavir.9KG287400, Pavir.8KG341100, Pavir.1NG216200, Pavir.3NG172700, Pavir.J018900, Pavir.7NG170500, Pavir.J400500, Pavir.2NG013600, Pavir.2NG541400, Pavir.3NG073400, Pavir.2NG507600, Pavir.2NG306000, Pavir.7KG162200, Pavir.9KG457700, Pavir.4KG224000, Pavir.4NG173900, Pavir.6NG000800, Pavir.1NG034800, Pavir.7NG178000, Pavir.7KG203600, Pavir.7NG388000, Pavir.3KG077400,
Pavir.9NG770200, Pavir.6KG337800, Pavir.2KG305600, Pavir.5KG474500, Pavir.6KG281000, Pavir.6NG132400, Pavir.5NG627000, Pavir.5KG740500, Pavir.1KG076700, Pavir.2NG474100, Pavir.2KG232600, Pavir.7KG163100, Pavir.7NG116500, Pavir.2NG340400, Pavir.9NG368200, Pavir.5KG041100, Pavir.2KG293600, Pavir.2NG591100, Pavir.2NG622000, Pavir.5KG517100, Pavir.9KG013700, Pavir.6KG208800, Pavir.6NG198900, Pavir.2KG554600, Pavir.3KG028300,
Pavir.1KG398500, Pavir.2NG513600, Pavir.2KG100900, Pavir.9NG750000, Pavir.7KG149300, Pavir.9NG156600, Pavir.6KG269000, Pavir.4NG346300, Pavir.9KG158000, Pavir.9KG432400, Pavir.1KG439400, Pavir.8KG193000, Pavir.2NG346800, Pavir.4NG142800, Pavir.8KG312900, Pavir.1NG398700, Pavir.9KG159200, Pavir.5KG537900, Pavir.J098300, Pavir.6KG111300, Pavir.7KG209200, Pavir.2KG121600, Pavir.5KG297300, Pavir.9KG442400, Pavir.8NG071400,
Pavir.7NG380600, Pavir.9NG519100, Pavir.9NG562900, Pavir.9KG099100, Pavir.2KG402700, Pavir.2KG094300, Pavir.2KG461400, Pavir.1KG513900, Pavir.9NG431900, Pavir.9KG471000, Pavir.J124100, Pavir.5KG341900, Pavir.2KG078700, Pavir.6KG208500, Pavir.2NG069300, Pavir.4KG298200, Pavir.9KG392000, Pavir.6NG121700, Pavir.1KG145600, Pavir.8KG299800, Pavir.7NG297400, Pavir.8NG092700, Pavir.3KG034700, Pavir.4KG179600, Pavir.1NG377400,
Pavir.J566500, Pavir.5KG493500, Pavir.2KG069200, Pavir.3KG117200, Pavir.J106600, Pavir.5NG015100, Pavir.5NG267300, Pavir.7NG340600, Pavir.1NG505800, Pavir.1KG095500, Pavir.9NG406100, Pavir.2KG284700, Pavir.6KG362400, Pavir.5NG199100, Pavir.7KG402100, Pavir.J100100, Pavir.7KG173800, Pavir.2KG209900, Pavir.2KG246200, Pavir.7NG266700, Pavir.3NG198800, Pavir.3KG055400, Pavir.9KG373700, Pavir.2NG543700, Pavir.J346500,
Pavir.5KG675000, Pavir.3NG129700, Pavir.1NG111300, Pavir.2NG217800, Pavir.J263500, Pavir.2KG421600, Pavir.3NG255700, Pavir.1KG005100, Pavir.2NG499900, Pavir.J287500, Pavir.2NG264700, Pavir.1NG506000, Pavir.7NG362100, Pavir.7NG383500, Pavir.7NG177500, Pavir.9KG356300, Pavir.4KG409000, Pavir.9KG545000, Pavir.J556600, Pavir.5NG307500, Pavir.6NG289800, Pavir.5NG276700, Pavir.4NG042400, Pavir.7NG226700, Pavir.7KG333500,
Pavir.3KG084000, Pavir.9NG382700, Pavir.5KG533100, Pavir.1KG162200, Pavir.1KG226700, Pavir.1KG077100, Pavir.J381300, Pavir.9KG396800, Pavir.7KG314200, Pavir.J441200, Pavir.7NG330700, Pavir.J470200, Pavir.9KG242700, Pavir.5KG209600, Pavir.6KG317600, Pavir.1KG144600, Pavir.3KG324000, Pavir.5NG543000, Pavir.9NG740100, Pavir.4KG108600, Pavir.6NG241900, Pavir.5KG492800, Pavir.5KG249300, Pavir.6KG326800, Pavir.5NG084200,
Pavir.9KG074400, Pavir.5KG524800, Pavir.2KG154000, Pavir.6KG405400, Pavir.9KG184600, Pavir.4NG268800, Pavir.2NG065100, Pavir.9NG213200, Pavir.2NG079000, Pavir.6NG300900, Pavir.J697800, Pavir.7KG419200, Pavir.4NG262500, Pavir.9NG003200, Pavir.9KG362500, Pavir.2KG570700, Pavir.3NG252300, Pavir.5KG671000, Pavir.2NG375900, Pavir.8NG212600, Pavir.5KG772300, Pavir.9NG176800, Pavir.J402700, Pavir.9NG535300, Pavir.5KG534200,
Pavir.5KG182900, Pavir.4KG067200, Pavir.7KG081300, Pavir.8KG274500, Pavir.8KG392300, Pavir.9NG820700, Pavir.3KG385200, Pavir.5NG491100, Pavir.2KG178500, Pavir.5NG259400, Pavir.J401900, Pavir.3KG301700, Pavir.2KG155700, Pavir.1NG262700, Pavir.1NG004000, Pavir.9NG321500, Pavir.2NG276000, Pavir.5NG300800, Pavir.7NG258000, Pavir.5KG318500, Pavir.9KG507300, Pavir.5NG346400, Pavir.5KG388800, Pavir.4KG335200, Pavir.1KG408900,
Pavir.8KG219900, Pavir.1NG047800, Pavir.3KG359100, Pavir.J344900, Pavir.7NG270300, Pavir.6KG343300, Pavir.7NG222000, Pavir.2NG480400, Pavir.4NG018500, Pavir.J075600, Pavir.6KG183000, Pavir.2KG098900, Pavir.9NG298300, Pavir.6NG340600, Pavir.1NG321500, Pavir.J483900, Pavir.7KG078800, Pavir.6KG104300, Pavir.2KG536100, Pavir.9NG520800, Pavir.9KG109300, Pavir.9NG438400, Pavir.1NG436500, Pavir.8KG335400, Pavir.8KG085500,
Pavir.J349500, Pavir.2NG543100, Pavir.5KG124900, Pavir.9KG234300, Pavir.4KG279600, Pavir.6NG329900, Pavir.9KG078100, Pavir.3KG334500, Pavir.9KG323800, Pavir.3KG473900, Pavir.2NG085700, Pavir.3KG094000, Pavir.1KG546800, Pavir.2NG138800, Pavir.1NG482700, Pavir.9NG019800, Pavir.4NG120300, Pavir.9KG135200, Pavir.8KG151900, Pavir.5KG585700, Pavir.2NG054300, Pavir.7KG331600, Pavir.2KG349700, Pavir.7NG262800, Pavir.4KG377000,
Pavir.9NG105100, Pavir.3KG253200, Pavir.5KG440500, Pavir.7NG308800, Pavir.6NG087700, Pavir.3KG446400, Pavir.7NG264500, Pavir.1KG360700, Pavir.5KG049200, Pavir.2KG260800, Pavir.2KG315900, Pavir.5KG591200, Pavir.7NG258400, Pavir.5NG450800, Pavir.4KG088900, Pavir.2NG159100, Pavir.7NG087700, Pavir.6NG369000, Pavir.7KG174800, Pavir.6KG016600, Pavir.9KG388800, Pavir.9KG588400, Pavir.5NG289900, Pavir.6NG362900, Pavir.9KG447500,
Pavir.9KG452900, Pavir.1NG291600, Pavir.9KG393200, Pavir.5NG187000, Pavir.6NG156400, Pavir.1NG451600, Pavir.1KG218400, Pavir.7KG062300, Pavir.J086400, Pavir.5KG535500, Pavir.J024200, Pavir.5KG007100, Pavir.J246500, Pavir.7NG410800, Pavir.4NG032100, Pavir.4NG273900, Pavir.6KG050400, Pavir.5KG538700, Pavir.1KG404100, Pavir.9NG779700, Pavir.J782300, Pavir.1NG157800, Pavir.1KG193100, Pavir.6KG341700, Pavir.9NG416000,
Pavir.8NG331200, Pavir.7KG232600, Pavir.8NG341400, Pavir.3KG109600, Pavir.2NG125500, Pavir.9KG234000, Pavir.2NG159200, Pavir.7NG237900, Pavir.1NG409600, Pavir.1KG034400, Pavir.6KG024500, Pavir.2NG053800, Pavir.9KG482400, Pavir.6NG352600, Pavir.5NG474400, Pavir.5KG456700, Pavir.3NG309600, Pavir.2KG594400, Pavir.9NG699700, Pavir.J258600, Pavir.2NG526600, Pavir.6KG051000, Pavir.J344600, Pavir.3KG367300, Pavir.9NG301300,
Pavir.5KG705300, Pavir.4NG253000, Pavir.4KG213800, Pavir.5KG564800, Pavir.3KG156900, Pavir.9KG093200, Pavir.5NG012500, Pavir.6KG296500, Pavir.9NG293400, Pavir.9NG833700, Pavir.9NG657300, Pavir.2NG233600, Pavir.J110500, Pavir.2NG239000, Pavir.2KG477100, Pavir.5KG096500, Pavir.5NG579000, Pavir.1NG471500, Pavir.1KG429800, Pavir.3KG573700, Pavir.J501000, Pavir.3KG456000, Pavir.9NG298800, Pavir.5KG358600, Pavir.7KG386200,
Pavir.J117200, Pavir.9NG016500, Pavir.J609900, Pavir.6NG328800, Pavir.9NG164000, Pavir.9KG406900, Pavir.1NG466100, Pavir.2NG590600, Pavir.4NG269100, Pavir.9KG103000, Pavir.3KG274100, Pavir.6KG022000, Pavir.7KG170100, Pavir.J378400, Pavir.2NG485400, Pavir.7NG186500, Pavir.J338600, Pavir.3NG138200, Pavir.5NG048700, Pavir.9KG011300, Pavir.1KG089100, Pavir.2NG648300, Pavir.1KG505100, Pavir.8NG166500, Pavir.4NG039100,
Pavir.9NG242900, Pavir.6NG316300, Pavir.3NG308600, Pavir.7KG359500, Pavir.1KG057700, Pavir.9NG849400, Pavir.9KG114600, Pavir.5KG702100, Pavir.8NG224900, Pavir.9NG218100, Pavir.8KG080600, Pavir.7KG024400, Pavir.9NG660200, Pavir.5NG115300, Pavir.2NG363700, Pavir.1NG040100, Pavir.6KG357400, Pavir.3NG195500, Pavir.2NG211600, Pavir.9KG433400, Pavir.4NG043500, Pavir.J055300, Pavir.3KG442600, Pavir.7KG029600, Pavir.7NG114600,
Pavir.1NG502300, Pavir.7NG342300, Pavir.7KG379700, Pavir.4KG146700, Pavir.J620200, Pavir.9KG377100, Pavir.4KG084400, Pavir.1NG437000, Pavir.8NG353000, Pavir.2NG359900, Pavir.8NG143500, Pavir.2KG260100, Pavir.4KG220700, Pavir.7NG224000, Pavir.5NG464400, Pavir.1NG544600, Pavir.1NG500600, Pavir.2NG596100, Pavir.4KG144400, Pavir.9NG424200, Pavir.3KG522100, Pavir.1NG473600, Pavir.5KG654100, Pavir.2KG245900, Pavir.J140200,
Pavir.1NG401100, Pavir.6NG350000, Pavir.8KG039100, Pavir.J043100, Pavir.9NG736400, Pavir.8KG127200, Pavir.4KG305400, Pavir.3KG566000, Pavir.7KG354100, Pavir.6NG297300, Pavir.7NG253600, Pavir.9NG055000, Pavir.5NG588100, Pavir.8KG227600, Pavir.8KG138600, Pavir.6KG337400, Pavir.9NG393000, Pavir.8KG113100, Pavir.6NG009100, Pavir.4NG234200, Pavir.J172300, Pavir.4NG333900, Pavir.9KG410600, Pavir.5NG035200, Pavir.5KG359500,
Pavir.9KG312600, Pavir.2NG189100, Pavir.9KG111700, Pavir.2NG261800, Pavir.6KG305000, Pavir.8NG238300, Pavir.2NG165700, Pavir.9NG849500, Pavir.J590700, Pavir.9NG843200, Pavir.9NG246200, Pavir.2NG433000, Pavir.5KG321200, Pavir.3KG119800, Pavir.7NG028000, Pavir.2KG411600, Pavir.3KG452100, Pavir.6KG080000, Pavir.8KG016100, Pavir.8NG019900, Pavir.1KG232800, Pavir.7KG385300, Pavir.6KG002500, Pavir.8KG075100, Pavir.1NG433800,
Pavir.7NG408200, Pavir.1KG332900, Pavir.2NG375600, Pavir.9KG371300, Pavir.1KG198900, Pavir.3KG268700, Pavir.6KG090500, Pavir.J521800, Pavir.8NG043000, Pavir.5KG315800, Pavir.J585400, Pavir.4KG362500, Pavir.7NG348600, Pavir.2NG551600, Pavir.9KG538700, Pavir.9NG045200, Pavir.3NG086500, Pavir.8NG305700, Pavir.6KG205100, Pavir.4KG001100, Pavir.5KG773200, Pavir.3KG307900, Pavir.1NG270900, Pavir.2NG158400, Pavir.2NG170000,
Pavir.J054200, Pavir.3KG214900, Pavir.7KG280800, Pavir.8NG339200, Pavir.5NG507000, Pavir.8NG100500, Pavir.8KG099400, Pavir.7NG154900, Pavir.1KG389000, Pavir.1NG192800, Pavir.1NG044400, Pavir.7NG323000, Pavir.3KG160100, Pavir.8NG274900, Pavir.7KG172700, Pavir.2KG371600, Pavir.J352000, Pavir.1NG522800, Pavir.6KG236500, Pavir.5NG430400, Pavir.6KG058400, Pavir.2KG231800, Pavir.6KG009600, Pavir.6KG034700, Pavir.1KG021200,
Pavir.4KG092300, Pavir.9NG687600, Pavir.8KG329900, Pavir.5KG501900, Pavir.4KG138900, Pavir.7KG368900, Pavir.7NG289400, Pavir.6KG361100, Pavir.4KG011300, Pavir.8KG101900, Pavir.1NG474000, Pavir.9NG329800, Pavir.7KG432800, Pavir.7KG070100, Pavir.7KG245400, Pavir.2NG465100, Pavir.1KG050400, Pavir.4NG279700, Pavir.7NG042000, Pavir.6NG236200, Pavir.4KG383300, Pavir.5NG514500, Pavir.8NG097300, Pavir.2NG103700, Pavir.4KG099500,
Pavir.7NG427300, Pavir.6NG184800, Pavir.5NG415100, Pavir.2KG074800, Pavir.J363300, Pavir.4KG113000, Pavir.9NG246900, Pavir.4NG249600, Pavir.7KG088100, Pavir.2NG547500, Pavir.2NG172200, Pavir.8NG186100, Pavir.6NG098100, Pavir.6NG297500, Pavir.J709600, Pavir.2KG161500, Pavir.5NG282400, Pavir.3KG065200, Pavir.1KG392600, Pavir.5NG301500, Pavir.4NG161700, Pavir.6NG005700, Pavir.7NG102700, Pavir.1NG008600, Pavir.8NG058500,
Pavir.4KG381000, Pavir.3KG322800, Pavir.2KG361000, Pavir.4NG320000, Pavir.1NG166400, Pavir.4KG354800, Pavir.7NG019800, Pavir.J680800, Pavir.5NG086200, Pavir.5NG629200, Pavir.2NG323800, Pavir.1KG264100, Pavir.3NG071400, Pavir.5NG486500, Pavir.7NG193100, Pavir.1KG100300, Pavir.6KG370700, Pavir.7KG123300, Pavir.5KG298500, Pavir.4KG393600, Pavir.J337600, Pavir.3KG067500, Pavir.5NG127500, Pavir.5NG127800, Pavir.9NG316400,
Pavir.2KG419200, Pavir.2KG308800, Pavir.5KG013400, Pavir.9NG170000, Pavir.4NG251100, Pavir.1KG311600, Pavir.9NG390200, Pavir.9NG470200, Pavir.1KG212400, Pavir.4KG238100, Pavir.3NG040500, Pavir.2NG251400, Pavir.4KG248800, Pavir.1KG090900, Pavir.5NG421800, Pavir.2NG540400, Pavir.6KG253800, Pavir.9NG714400, Pavir.9NG113300, Pavir.5KG713800, Pavir.1KG297600, Pavir.J783500, Pavir.J584600, Pavir.J628500, Pavir.4NG132100,
Pavir.1NG354200, Pavir.6KG219900, Pavir.8NG059900, Pavir.3KG173600, Pavir.7NG121300, Pavir.9NG227600, Pavir.5KG428500, Pavir.5NG584100, Pavir.9NG001100, Pavir.8NG010000, Pavir.6NG215700, Pavir.5NG124200, Pavir.9NG527300, Pavir.1KG147300, Pavir.7KG230400, Pavir.7KG332500, Pavir.9NG548200, Pavir.6KG235800, Pavir.2NG128100, Pavir.1NG070500, Pavir.3KG459900, Pavir.3KG384300, Pavir.9KG334200, Pavir.9KG087100, Pavir.9KG367700,
Pavir.6KG150300, Pavir.1KG314600, Pavir.2NG426100, Pavir.5KG420700, Pavir.8KG366100, Pavir.3KG438600, Pavir.1NG532400, Pavir.3KG458500, Pavir.2NG495300, Pavir.1KG517300, Pavir.6NG355500, Pavir.2NG339600, Pavir.2NG477600, Pavir.5NG495700, Pavir.1NG266900, Pavir.5NG101000, Pavir.3NG322400, Pavir.9KG502500, Pavir.2NG496900, Pavir.1NG451900, Pavir.4NG329100, Pavir.8NG308500, Pavir.J403100, Pavir.9KG342500, Pavir.7KG305300,
Pavir.8NG059200, Pavir.9KG026900, Pavir.4NG227200, Pavir.2NG623100, Pavir.8KG128700, Pavir.8NG041700, Pavir.5NG540300, Pavir.7KG013300, Pavir.5KG600700, Pavir.3KG449400, Pavir.3NG307600, Pavir.9KG052400, Pavir.7KG201300, Pavir.9NG120600, Pavir.J344500, Pavir.9NG226800, Pavir.2KG013800, Pavir.6NG371200, Pavir.5NG091700, Pavir.3KG031000, Pavir.3KG060300, Pavir.J353300, Pavir.4KG384800, Pavir.8NG152800, Pavir.5KG742500
